One subsystem of KBase model GCF_000813245.1, a genome-scale metabolic model of Thermofilum adornatum 1505: 24 reactions and 20 genes.
The model file names no subsystems; reactions are grouped by the subsystem or pathway that their identifiers have in BiGG, VMH, KEGG or MetaCyc, so a group may be only a fragment of its pathway.

1. ATP:CMP phosphotransferase, EC 2.7.4.14, 2.7.4.25
   ATP + CMP + H+ <-> ADP + CDP  (cytosol)
   Genes: cmk
   KEGG R00512

2. ATP:dCMP phosphotransferase, EC 2.7.4.14, 2.7.4.25
   ATP + H+ + dCMP <-> ADP + dCDP  (cytosol)
   Genes: cmk
   KEGG R01665

3. Orotidine-5'-phosphate:diphosphate phospho-alpha-D-ribosyl-transferase, EC 2.4.2.10
   PRPP + Orotate -> PPi + H+ + Orotidylic acid  (cytosol)
   Genes: pyrE
   KEGG R01870

4. orotidine-5'-phosphate carboxy-lyase (UMP-forming), EC 4.1.1.23
   H+ + Orotidylic acid -> CO2 + UMP  (cytosol)
   Genes: TCARB_RS02270
   KEGG R00965

5. UTP:uridine 5'-phosphotransferase, EC 2.7.1.48
   UDP + H+ + UMP -> UTP + Uridine  (cytosol)
   KEGG R00967

6. UTP:L-glutamine amido-ligase (ADP-forming), EC 6.3.4.2
   H2O + ATP + L-Glutamine + UTP -> ADP + Phosphate + L-Glutamate + CTP + 2 H+  (cytosol)
   Genes: TCARB_RS02315
   KEGG R00573

7. 2'-Deoxyuridine 5'-triphosphate:oxydized-thioredoxin 2'-oxidoreductase, EC 1.17.4.2
   CTP + trdrd -> H2O + dCTP + trdox  (cytosol)
   Genes: TCARB_RS07685
   KEGG R02022

8. dCTP aminohydrolase, EC 3.5.4.13
   H2O + H+ + dCTP -> NH3 + dUTP  (cytosol)
   Genes: dcd
   KEGG R02325

9. NADPH:oxidized-thioredoxin oxidoreductase, EC 1.6.4.5, 1.8.1.9
   NADPH + H+ + trdox <-> NADP + trdrd  (cytosol)
   Genes: TCARB_RS06180
   KEGG R02016

10. 2'-Deoxyuridine 5'-triphosphate:oxydized-thioredoxin 2'-oxidoreductase, EC 1.17.4.2
   UTP + trdrd -> H2O + dUTP + trdox  (cytosol)
   Genes: TCARB_RS07685
   KEGG R02023

11. UTP:ammonia ligase(ADP-forming), EC 6.3.4.2
   ATP + NH3 + UTP <-> ADP + Phosphate + CTP + 2 H+  (cytosol)
   Genes: TCARB_RS02315
   KEGG R00571

12. CTP aminohydrolase, EC 3.5.4.13
   H2O + CTP + H+ -> NH3 + UTP  (cytosol)
   Genes: dcd
   KEGG R00568

13. Uridine:phosphate alpha-D-ribosyltransferase, EC 2.4.2.2, 2.4.2.3
   Phosphate + Uridine <-> Uracil + Ribose 1-phosphate  (cytosol)
   Genes: udp and TCARB_RS04280
   KEGG R01876

14. UMP:diphosphate phospho-alpha-D-ribosyltransferase, EC 2.4.2.9
   Uracil + PRPP -> PPi + H+ + UMP  (cytosol)
   Genes: upp
   KEGG R00966

15. deoxyuridine:orthophosphate 2-deoxy-D-ribosyltransferase, EC 2.4.2.1, 2.4.2.23, 2.4.2.3
   Phosphate + Deoxyuridine <-> Uracil + deoxyribose-1-phosphate  (cytosol)
   Genes: TCARB_RS06330 and TCARB_RS06340 and TCARB_RS06640
   KEGG R02484

16. (S)-Dihydroorotate amidohydrolase, EC 3.5.2.3
   H2O + S-Dihydroorotate <-> H+ + N-Carbamoyl-L-aspartate  (cytosol)
   Genes: TCARB_RS02290
   KEGG R01993

17. ITP:cytidine 5'-phosphotransferase, EC 2.7.1.48
   ITP + Cytidine <-> CMP + H+ + IDP  (cytosol)
   Genes: cmk
   KEGG R00962

18. Carbamoyl-phosphate:L-aspartate carbamoyltransferase, EC 2.1.3.2
   L-Aspartate + Carbamoylphosphate -> Phosphate + H+ + N-Carbamoyl-L-aspartate  (cytosol)
   Genes: pyrB or pyrI
   KEGG R01397

19. ATP:thymidine 5'-phosphotransferase, EC 2.7.1.21
   ATP + Thymidine <-> ADP + H+ + dTMP  (cytosol)
   Genes: TCARB_RS04695
   KEGG R01567

20. ATP:dTMP phosphotransferase, EC 2.7.4.12, 2.7.4.13, 2.7.4.9
   ATP + H+ + dTMP <-> ADP + dTDP  (cytosol)
   Genes: tmk
   KEGG R02094

21. CTP diphosphohydrolase (diphosphate-forming), EC 3.6.1.-, 3.6.1.65, 3.6.1.8
   PPi + CMP + 2 H+ -> H2O + CTP  (cytosol)
   KEGG R00515

22. ATP:deoxyuridine 5'-phosphotransferase, EC 2.7.1.21
   ATP + Deoxyuridine <-> ADP + H+ + dUMP  (cytosol)
   Genes: TCARB_RS04695
   KEGG R02099

23. 2'-Deoxyuridine 5'-monophosphate phosphohydrolase, EC 3.1.3.5
   H2O + dUMP -> Phosphate + Deoxyuridine  (cytosol)
   Genes: surE and surE
   KEGG R02102

24. 5,10-Methylenetetrahydrofolate:dUMP C-methyltransferase, EC 2.1.1.45
   5-10-Methylenetetrahydrofolate + dUMP -> dTMP + Dihydrofolate  (cytosol)
   Genes: TCARB_RS01595
   KEGG R02101

Subsystem: Pyrimidine metabolism